# AMDW01038492.1_FG001 targets

Organism: Oryza longistaminata
Source: PlantRegMap
Method: promoter motif matches that lie in conserved elements or pass the FunTFBS conservation filter

Targets with a functional binding site (FunTFBS) (137):
KN538812.1_FG011, KN538991.1_FG006, KN538988.1_FG003, KN539352.1_FG006, KN539785.1_FG006, KN541683.1_FG002, KN541660.1_FG001, KN539564.1_FG005, KN539895.1_FG001, KN538686.1_FG139, KN541640.1_FG001, KN541337.1_FG002, KN538915.1_FG009, KN539293.1_FG008, KN539061.1_FG018, KN540351.1_FG005, KN539441.1_FG012, KN540741.1_FG003, KN538691.1_FG005, KN539145.1_FG011, KN538688.1_FG180, KN538737.1_FG007, KN538723.1_FG015, KN539092.1_FG009, KN539344.1_FG013,
KN539013.1_FG006, KN539509.1_FG008, KN539025.1_FG017, KN539522.1_FG008, KN539034.1_FG013, KN539681.1_FG002, KN540090.1_FG006, KN539200.1_FG007, KN538709.1_FG057, KN540903.1_FG002, KN538948.1_FG001, KN538899.1_FG001, KN538762.1_FG041, KN539950.1_FG002, KN540992.1_FG003, KN538681.1_FG217, KN539746.1_FG003, KN538787.1_FG006, KN539104.1_FG003, KN542585.1_FG001, KN539556.1_FG008, KN538949.1_FG010, KN538981.1_FG007, KN539051.1_FG004, KN539810.1_FG002,
KN539216.1_FG003, KN540044.1_FG002, KN538744.1_FG004, KN542705.1_FG003, KN541731.1_FG004, KN539518.1_FG004, KN538692.1_FG009, KN539796.1_FG001, KN539196.1_FG009, KN539019.1_FG011, KN539246.1_FG002, KN538795.1_FG009, KN540345.1_FG010, KN542705.1_FG002, KN539701.1_FG007, KN539716.1_FG003, KN538736.1_FG061, KN538740.1_FG060, KN539788.1_FG007, KN538721.1_FG016, KN541190.1_FG004, KN541483.1_FG002, KN539496.1_FG010, KN538766.1_FG039, KN539412.1_FG002,
KN539437.1_FG002, KN538805.1_FG040, KN538821.1_FG002, KN541617.1_FG001, KN538757.1_FG055, KN538911.1_FG016, KN539362.1_FG003, KN539127.1_FG005, KN541170.1_FG001, KN541603.1_FG002, KN538790.1_FG035, KN538899.1_FG014, KN539608.1_FG012, KN540601.1_FG001, KN538681.1_FG208, KN539031.1_FG010, KN539300.1_FG002, KN540738.1_FG002, KN538995.1_FG024, KN538807.1_FG003, KN539399.1_FG008, KN538710.1_FG040, KN538826.1_FG062, KN539076.1_FG003, KN538784.1_FG002,
KN538685.1_FG052, KN538891.1_FG012, KN539195.1_FG019, KN539509.1_FG007, KN538981.1_FG008, KN538967.1_FG003, KN538693.1_FG060, KN542510.1_FG002, KN540448.1_FG003, KN538757.1_FG014, KN539683.1_FG002, KN539034.1_FG020, KN538895.1_FG006, KN539127.1_FG008, KN539214.1_FG008, KN538711.1_FG010, KN538702.1_FG026, KN540177.1_FG001, KN538834.1_FG017, KN541114.1_FG002, KN538755.1_FG010, KN538693.1_FG137, KN538806.1_FG009, KN539571.1_FG001, KN540751.1_FG003,
KN541465.1_FG002, KN538733.1_FG062, KN539387.1_FG013, KN539147.1_FG001, KN539066.1_FG008, KN538923.1_FG011, KN542890.1_FG001, KN538784.1_FG003, KN538700.1_FG048, KN538762.1_FG017, KN538705.1_FG033, KN538938.1_FG016

Targets with a motif in a conserved element (694):
KN538681.1_FG022, KN538681.1_FG166, KN538681.1_FG184, KN538681.1_FG229, KN538682.1_FG215, KN538684.1_FG063, KN538684.1_FG098, KN538685.1_FG048, KN538685.1_FG106, KN538686.1_FG096, KN538687.1_FG002, KN538687.1_FG007, KN538687.1_FG103, KN538687.1_FG104, KN538687.1_FG138, KN538688.1_FG061, KN538688.1_FG189, KN538689.1_FG004, KN538689.1_FG047, KN538689.1_FG078, KN538689.1_FG120, KN538690.1_FG046, KN538690.1_FG075, KN538691.1_FG095, KN538691.1_FG102,
KN538691.1_FG105, KN538691.1_FG109, KN538691.1_FG147, KN538692.1_FG015, KN538692.1_FG065, KN538692.1_FG075, KN538693.1_FG004, KN538693.1_FG098, KN538693.1_FG101, KN538693.1_FG143, KN538694.1_FG055, KN538696.1_FG041, KN538697.1_FG047, KN538697.1_FG073, KN538698.1_FG002, KN538699.1_FG016, KN538699.1_FG034, KN538699.1_FG044, KN538700.1_FG049, KN538701.1_FG004, KN538701.1_FG035, KN538701.1_FG089, KN538702.1_FG058, KN538702.1_FG059, KN538703.1_FG003,
KN538703.1_FG090, KN538705.1_FG011, KN538705.1_FG029, KN538706.1_FG019, KN538706.1_FG020, KN538707.1_FG053, KN538708.1_FG035, KN538708.1_FG057, KN538710.1_FG013, KN538710.1_FG045, KN538711.1_FG110, KN538713.1_FG001, KN538713.1_FG012, KN538713.1_FG013, KN538713.1_FG020, KN538713.1_FG079, KN538713.1_FG104, KN538714.1_FG040, KN538714.1_FG069, KN538714.1_FG072, KN538715.1_FG069, KN538715.1_FG124, KN538716.1_FG013, KN538716.1_FG031, KN538716.1_FG053,
KN538717.1_FG010, KN538718.1_FG109, KN538719.1_FG014, KN538719.1_FG042, KN538719.1_FG045, KN538720.1_FG054, KN538721.1_FG011, KN538722.1_FG002, KN538722.1_FG010, KN538722.1_FG032, KN538724.1_FG050, KN538724.1_FG108, KN538726.1_FG041, KN538726.1_FG089, KN538727.1_FG006, KN538727.1_FG033, KN538727.1_FG045, KN538727.1_FG046, KN538727.1_FG079, KN538728.1_FG001, KN538728.1_FG036, KN538728.1_FG037, KN538728.1_FG038, KN538728.1_FG063, KN538728.1_FG080,
KN538729.1_FG025, KN538731.1_FG033, KN538735.1_FG004, KN538735.1_FG021, KN538736.1_FG005, KN538736.1_FG015, KN538737.1_FG013, KN538738.1_FG030, KN538739.1_FG001, KN538739.1_FG007, KN538739.1_FG010, KN538739.1_FG016, KN538739.1_FG042, KN538740.1_FG011, KN538740.1_FG055, KN538741.1_FG002, KN538741.1_FG010, KN538741.1_FG015, KN538741.1_FG046, KN538742.1_FG014, KN538743.1_FG005, KN538743.1_FG046, KN538743.1_FG049, KN538743.1_FG052, KN538745.1_FG009,
KN538745.1_FG012, KN538747.1_FG011, KN538749.1_FG007, KN538750.1_FG002, KN538750.1_FG010, KN538750.1_FG046, KN538752.1_FG011, KN538753.1_FG001, KN538753.1_FG002, KN538755.1_FG005, KN538756.1_FG008, KN538761.1_FG002, KN538762.1_FG037, KN538764.1_FG042, KN538765.1_FG019, KN538766.1_FG046, KN538767.1_FG033, KN538767.1_FG036, KN538768.1_FG052, KN538770.1_FG032, KN538775.1_FG002, KN538775.1_FG004, KN538775.1_FG008, KN538775.1_FG029, KN538775.1_FG045,
KN538777.1_FG058, KN538777.1_FG061, KN538778.1_FG001, KN538778.1_FG037, KN538779.1_FG002, KN538780.1_FG022, KN538781.1_FG039, KN538781.1_FG051, KN538782.1_FG001, KN538782.1_FG005, KN538785.1_FG009, KN538785.1_FG045, KN538788.1_FG033, KN538790.1_FG046, KN538791.1_FG010, KN538792.1_FG025, KN538794.1_FG011, KN538797.1_FG040, KN538798.1_FG004, KN538800.1_FG002, KN538802.1_FG025, KN538802.1_FG028, KN538803.1_FG001, KN538803.1_FG030, KN538808.1_FG004,
KN538810.1_FG010, KN538810.1_FG025, KN538811.1_FG008, KN538812.1_FG001, KN538813.1_FG064, KN538814.1_FG001, KN538814.1_FG002, KN538815.1_FG005, KN538815.1_FG009, KN538815.1_FG049, KN538819.1_FG028, KN538822.1_FG009, KN538822.1_FG041, KN538823.1_FG001, KN538823.1_FG030, KN538824.1_FG014, KN538826.1_FG049, KN538828.1_FG043, KN538829.1_FG006, KN538831.1_FG024, KN538832.1_FG001, KN538832.1_FG029, KN538834.1_FG003, KN538834.1_FG010, KN538835.1_FG005,
KN538835.1_FG030, KN538836.1_FG002, KN538836.1_FG031, KN538837.1_FG041, KN538837.1_FG045, KN538838.1_FG053, KN538841.1_FG010, KN538841.1_FG011, KN538841.1_FG015, KN538841.1_FG057, KN538842.1_FG016, KN538847.1_FG039, KN538848.1_FG007, KN538848.1_FG016, KN538849.1_FG006, KN538849.1_FG036, KN538850.1_FG011, KN538852.1_FG010, KN538855.1_FG004, KN538857.1_FG006, KN538857.1_FG022, KN538859.1_FG005, KN538863.1_FG037, KN538865.1_FG006, KN538867.1_FG002,
KN538867.1_FG008, KN538867.1_FG021, KN538868.1_FG002, KN538868.1_FG017, KN538869.1_FG004, KN538869.1_FG027, KN538870.1_FG006, KN538870.1_FG008, KN538872.1_FG007, KN538872.1_FG011, KN538873.1_FG048, KN538873.1_FG053, KN538876.1_FG002, KN538876.1_FG009, KN538877.1_FG003, KN538879.1_FG002, KN538881.1_FG039, KN538883.1_FG024, KN538884.1_FG013, KN538885.1_FG008, KN538885.1_FG017, KN538885.1_FG052, KN538890.1_FG003, KN538891.1_FG002, KN538893.1_FG010,
KN538894.1_FG058, KN538895.1_FG019, KN538899.1_FG013, KN538900.1_FG009, KN538901.1_FG003, KN538902.1_FG023, KN538902.1_FG027, KN538903.1_FG001, KN538903.1_FG011, KN538908.1_FG008, KN538909.1_FG018, KN538909.1_FG021, KN538914.1_FG004, KN538914.1_FG005, KN538915.1_FG015, KN538915.1_FG016, KN538917.1_FG004, KN538918.1_FG008, KN538919.1_FG019, KN538921.1_FG008, KN538921.1_FG012, KN538924.1_FG017, KN538928.1_FG008, KN538928.1_FG015, KN538932.1_FG012,
KN538933.1_FG005, KN538935.1_FG001, KN538935.1_FG011, KN538938.1_FG008, KN538939.1_FG004, KN538939.1_FG016, KN538940.1_FG004, KN538942.1_FG013, KN538942.1_FG019, KN538943.1_FG006, KN538943.1_FG013, KN538946.1_FG003, KN538946.1_FG013, KN538953.1_FG014, KN538955.1_FG005, KN538958.1_FG001, KN538958.1_FG013, KN538959.1_FG010, KN538959.1_FG015, KN538969.1_FG012, KN538971.1_FG007, KN538973.1_FG004, KN538973.1_FG007, KN538973.1_FG010, KN538974.1_FG021,
KN538976.1_FG017, KN538977.1_FG003, KN538977.1_FG014, KN538978.1_FG012, KN538981.1_FG001, KN538981.1_FG004, KN538983.1_FG020, KN538984.1_FG009, KN538986.1_FG024, KN538988.1_FG001, KN538988.1_FG010, KN538991.1_FG004, KN538993.1_FG009, KN538995.1_FG014, KN538995.1_FG022, KN538997.1_FG008, KN539003.1_FG002, KN539005.1_FG001, KN539008.1_FG018, KN539009.1_FG010, KN539010.1_FG009, KN539011.1_FG002, KN539012.1_FG008, KN539020.1_FG007, KN539020.1_FG010,
KN539021.1_FG005, KN539021.1_FG015, KN539021.1_FG017, KN539023.1_FG006, KN539023.1_FG007, KN539030.1_FG012, KN539035.1_FG011, KN539039.1_FG004, KN539041.1_FG015, KN539043.1_FG006, KN539046.1_FG009, KN539046.1_FG017, KN539049.1_FG005, KN539051.1_FG009, KN539052.1_FG004, KN539052.1_FG006, KN539056.1_FG006, KN539056.1_FG008, KN539059.1_FG016, KN539061.1_FG014, KN539061.1_FG023, KN539064.1_FG006, KN539067.1_FG007, KN539070.1_FG006, KN539072.1_FG007,
KN539076.1_FG009, KN539079.1_FG001, KN539086.1_FG006, KN539087.1_FG006, KN539089.1_FG007, KN539090.1_FG008, KN539092.1_FG005, KN539093.1_FG008, KN539095.1_FG003, KN539095.1_FG006, KN539095.1_FG014, KN539095.1_FG016, KN539103.1_FG007, KN539104.1_FG016, KN539113.1_FG010, KN539119.1_FG012, KN539119.1_FG013, KN539121.1_FG002, KN539121.1_FG009, KN539123.1_FG005, KN539124.1_FG003, KN539125.1_FG017, KN539126.1_FG010, KN539129.1_FG005, KN539129.1_FG014,
KN539130.1_FG003, KN539135.1_FG005, KN539136.1_FG012, KN539143.1_FG012, KN539154.1_FG005, KN539157.1_FG001, KN539157.1_FG002, KN539157.1_FG012, KN539157.1_FG015, KN539160.1_FG007, KN539163.1_FG009, KN539167.1_FG009, KN539173.1_FG005, KN539174.1_FG005, KN539176.1_FG008, KN539179.1_FG012, KN539180.1_FG004, KN539185.1_FG008, KN539185.1_FG010, KN539195.1_FG003, KN539195.1_FG005, KN539195.1_FG011, KN539202.1_FG005, KN539205.1_FG008, KN539205.1_FG018,
KN539211.1_FG009, KN539211.1_FG011, KN539214.1_FG007, KN539216.1_FG006, KN539216.1_FG012, KN539217.1_FG012, KN539218.1_FG003, KN539219.1_FG009, KN539222.1_FG012, KN539230.1_FG007, KN539231.1_FG001, KN539239.1_FG008, KN539241.1_FG016, KN539249.1_FG007, KN539252.1_FG004, KN539252.1_FG007, KN539253.1_FG009, KN539257.1_FG001, KN539260.1_FG014, KN539261.1_FG008, KN539261.1_FG010, KN539266.1_FG007, KN539271.1_FG008, KN539278.1_FG012, KN539283.1_FG004,
KN539291.1_FG016, KN539295.1_FG010, KN539296.1_FG007, KN539301.1_FG001, KN539317.1_FG003, KN539318.1_FG011, KN539330.1_FG004, KN539330.1_FG006, KN539331.1_FG004, KN539331.1_FG009, KN539340.1_FG003, KN539340.1_FG006, KN539342.1_FG004, KN539349.1_FG011, KN539355.1_FG003, KN539363.1_FG003, KN539373.1_FG010, KN539374.1_FG011, KN539376.1_FG003, KN539377.1_FG004, KN539387.1_FG001, KN539387.1_FG014, KN539390.1_FG001, KN539392.1_FG011, KN539396.1_FG005,
KN539398.1_FG007, KN539403.1_FG013, KN539406.1_FG001, KN539406.1_FG005, KN539413.1_FG006, KN539415.1_FG008, KN539418.1_FG012, KN539420.1_FG003, KN539420.1_FG004, KN539428.1_FG003, KN539434.1_FG005, KN539436.1_FG010, KN539439.1_FG010, KN539445.1_FG004, KN539445.1_FG007, KN539449.1_FG001, KN539454.1_FG009, KN539458.1_FG011, KN539461.1_FG008, KN539464.1_FG004, KN539468.1_FG001, KN539478.1_FG004, KN539479.1_FG008, KN539480.1_FG001, KN539480.1_FG015,
KN539487.1_FG004, KN539491.1_FG011, KN539504.1_FG001, KN539506.1_FG005, KN539508.1_FG004, KN539510.1_FG001, KN539510.1_FG003, KN539510.1_FG008, KN539517.1_FG006, KN539522.1_FG010, KN539526.1_FG006, KN539543.1_FG001, KN539545.1_FG014, KN539548.1_FG010, KN539550.1_FG012, KN539550.1_FG013, KN539552.1_FG002, KN539567.1_FG001, KN539567.1_FG006, KN539583.1_FG008, KN539592.1_FG006, KN539595.1_FG003, KN539596.1_FG003, KN539600.1_FG001, KN539605.1_FG003,
KN539608.1_FG004, KN539611.1_FG001, KN539631.1_FG008, KN539639.1_FG002, KN539643.1_FG005, KN539648.1_FG001, KN539681.1_FG010, KN539682.1_FG001, KN539684.1_FG007, KN539684.1_FG010, KN539697.1_FG001, KN539701.1_FG003, KN539702.1_FG009, KN539704.1_FG012, KN539713.1_FG003, KN539713.1_FG010, KN539715.1_FG003, KN539728.1_FG004, KN539740.1_FG005, KN539746.1_FG010, KN539765.1_FG001, KN539784.1_FG006, KN539801.1_FG009, KN539802.1_FG002, KN539806.1_FG002,
KN539810.1_FG001, KN539815.1_FG001, KN539827.1_FG011, KN539828.1_FG002, KN539828.1_FG004, KN539829.1_FG016, KN539830.1_FG006, KN539832.1_FG006, KN539838.1_FG002, KN539841.1_FG003, KN539855.1_FG001, KN539876.1_FG007, KN539879.1_FG003, KN539884.1_FG005, KN539884.1_FG006, KN539890.1_FG005, KN539893.1_FG004, KN539894.1_FG002, KN539899.1_FG007, KN539901.1_FG011, KN539906.1_FG001, KN539916.1_FG002, KN539929.1_FG001, KN539936.1_FG005, KN539944.1_FG006,
KN539947.1_FG004, KN539956.1_FG004, KN539961.1_FG004, KN539963.1_FG008, KN539965.1_FG003, KN539988.1_FG004, KN539994.1_FG001, KN540012.1_FG001, KN540016.1_FG005, KN540017.1_FG002, KN540038.1_FG004, KN540039.1_FG003, KN540044.1_FG001, KN540070.1_FG001, KN540108.1_FG002, KN540114.1_FG004, KN540116.1_FG004, KN540116.1_FG005, KN540138.1_FG001, KN540151.1_FG001, KN540180.1_FG002, KN540181.1_FG006, KN540200.1_FG001, KN540200.1_FG002, KN540220.1_FG003,
KN540225.1_FG002, KN540228.1_FG005, KN540229.1_FG005, KN540235.1_FG005, KN540259.1_FG006, KN540277.1_FG001, KN540280.1_FG008, KN540282.1_FG001, KN540299.1_FG003, KN540316.1_FG003, KN540317.1_FG002, KN540328.1_FG002, KN540345.1_FG003, KN540349.1_FG003, KN540391.1_FG002, KN540404.1_FG002, KN540407.1_FG003, KN540410.1_FG005, KN540449.1_FG004, KN540465.1_FG003, KN540475.1_FG004, KN540486.1_FG003, KN540494.1_FG004, KN540496.1_FG005, KN540501.1_FG001,
KN540505.1_FG003, KN540507.1_FG003, KN540519.1_FG005, KN540527.1_FG003, KN540543.1_FG003, KN540584.1_FG002, KN540595.1_FG001, KN540599.1_FG002, KN540605.1_FG003, KN540618.1_FG002, KN540633.1_FG004, KN540649.1_FG002, KN540680.1_FG006, KN540693.1_FG001, KN540729.1_FG002, KN540735.1_FG002, KN540737.1_FG002, KN540775.1_FG003, KN540788.1_FG002, KN540791.1_FG001, KN540805.1_FG003, KN540810.1_FG001, KN540822.1_FG003, KN540828.1_FG001, KN540848.1_FG003,
KN540851.1_FG001, KN540858.1_FG004, KN540869.1_FG002, KN540897.1_FG002, KN540920.1_FG004, KN540923.1_FG006, KN540936.1_FG002, KN540965.1_FG001, KN541016.1_FG003, KN541023.1_FG001, KN541024.1_FG004, KN541029.1_FG003, KN541033.1_FG002, KN541078.1_FG001, KN541090.1_FG001, KN541105.1_FG005, KN541118.1_FG001, KN541149.1_FG004, KN541160.1_FG005, KN541185.1_FG002, KN541188.1_FG003, KN541188.1_FG004, KN541190.1_FG003, KN541231.1_FG003, KN541286.1_FG001,
KN541306.1_FG002, KN541333.1_FG001, KN541333.1_FG002, KN541348.1_FG002, KN541392.1_FG002, KN541399.1_FG003, KN541401.1_FG002, KN541436.1_FG001, KN541469.1_FG001, KN541475.1_FG002, KN541509.1_FG004, KN541552.1_FG004, KN541613.1_FG003, KN541659.1_FG002, KN541748.1_FG004, KN541787.1_FG002, KN541795.1_FG002, KN541839.1_FG002, KN541871.1_FG002, KN541903.1_FG003, KN541907.1_FG002, KN541915.1_FG002, KN541942.1_FG002, KN541979.1_FG001, KN541986.1_FG001,
KN541995.1_FG004, KN542029.1_FG001, KN542030.1_FG002, KN542155.1_FG002, KN542241.1_FG002, KN542248.1_FG001, KN542274.1_FG001, KN542276.1_FG001, KN542282.1_FG002, KN542467.1_FG002, KN542590.1_FG001, KN542691.1_FG001, KN542727.1_FG001, KN542780.1_FG002, KN542814.1_FG001, KN542819.1_FG001, KN542926.1_FG003, KN543010.1_FG001, KN543050.1_FG001
